Organism: Dioscorea dumetorum
Source: MapMan bin assignment (PLAZA 5.0)

Genes assigned to this bin (2):
- DDU743G0132
- DDU328G0013

MapMan bin: Lipid metabolism > fatty acid biosynthesis > mitochondrial fatty acid synthase (mtFAS) system > malonyl-CoA:ACP transacylase (MCAT)
Identifier: 5.1.5.4
Parent bin: Lipid metabolism > fatty acid biosynthesis > mitochondrial fatty acid synthase (mtFAS) system
